Triacylglycerol biosynthesis in Aphanomyces euteiches

Class: Glycerolipid metabolism. Proteins placed by automatic annotation (unreviewed entries).

Member: diacylglycerol O-acyltransferase (EC 2.3.1.20); long-chain-alcohol O-fatty-acyltransferase (EC 2.3.1.75). Genes: Ae201684_005916 (A0A6G0XCJ3), Ae201684_005904 (A0A6G0XCW8), Ae201684_005915 (A0A6G0XCZ2)
  an acyl-CoA + a 1,2-diacyl-sn-glycerol = a triacyl-sn-glycerol + CoA [RHEA:10868]
  a long chain fatty alcohol + a fatty acyl-CoA = a long-chain alcohol wax ester + CoA [RHEA:38443]
